Omega-6 fatty acid metabolism in Mus musculus
Subsystem of 10090 (GEMsforTrophicLevels), a genome-scale metabolic model of Mus musculus. It holds 59 reactions and 41 genes.

1. Linoleoyl Coenzyme A, Ferrocytochrome B5:Oxygen Oxidoreductase (6, 7 Cis-Dehydrogenating) (HMR_2368), EC 1.14.19.3
   H+ + linoleoyl-CoA + NADPH + O2 -> gamma-linolenoyl-CoA + 2 H2O + NADP+  (cytosol)
   Genes: Fads1 or Fads3 or Fads2

2. HMR_2371, EC 2.3.1.199
   gamma-linolenoyl-CoA + H+ + malonyl-CoA -> 3-oxo-dihomo-gamma-linolenoyl-CoA + CO2 + CoA  (cytosol)
   Genes: Elovl1 or Elovl2 or Elovl7 or Elovl4 or Elovl5 or Elovl3 or Elovl6
   Evidence: PMID 10970790

3. HMR 2374 (HMR_2374)
   3-oxo-dihomo-gamma-linolenoyl-CoA + H+ + NADPH -> 3(S)-hydroxy-dihomo-gamma-linolenoyl-CoA + NADP+  (cytosol)

4. HMR 2376 (HMR_2376)
   3(S)-hydroxy-dihomo-gamma-linolenoyl-CoA -> H2O + trans-2-cis,cis,cis-8,11,14-eicosatetraenoyl-CoA  (cytosol)

5. HMR_2378, EC 1.3.1.93
   H+ + NADPH + trans-2-cis,cis,cis-8,11,14-eicosatetraenoyl-CoA -> dihomo-gamma-linolenoyl-CoA + NADP+  (cytosol)
   Genes: Tecr or Tecrl
   Evidence: PMID 10970790

6. HMR 2380 (HMR_2380), EC 1.14.19.-
   dihomo-gamma-linolenoyl-CoA + H+ + NADPH + O2 -> arachidonyl-CoA + 2 H2O + NADP+  (cytosol)
   Genes: Fads1 or Fads3 or Fads2

7. HMR_2383, EC 2.3.1.199
   arachidonyl-CoA + H+ + malonyl-CoA -> 3-oxo-docosa-7,10,13,16-all-cis-tetraenoyl-CoA + CO2 + CoA  (cytosol)
   Genes: Elovl1 or Elovl2 or Elovl7 or Elovl4 or Elovl5 or Elovl3 or Elovl6
   Evidence: PMID 10970790

8. HMR_2387, EC 1.1.1.330
   3-oxo-docosa-7,10,13,16-all-cis-tetraenoyl-CoA + H+ + NADPH -> 3(S)-hydroxy-docosa-7,10,13,16-all-cis-tetraenoyl-CoA + NADP+  (cytosol)
   Genes: Hsd17b12
   Evidence: PMID 10970790

9. HMR_2389, EC 4.2.1.134
   3(S)-hydroxy-docosa-7,10,13,16-all-cis-tetraenoyl-CoA -> (2E,7Z,10Z,13Z,16Z)-docosapentaenoyl-CoA + H2O  (cytosol)
   Genes: Higd2a or Hacd4 or Hacd3 or Hacd2 or Hacd1
   Evidence: PMID 10970790

10. HMR 2391 (HMR_2391)
   (2E,7Z,10Z,13Z,16Z)-docosapentaenoyl-CoA + H+ + NADPH -> (7Z,10Z,13Z,16Z)-docosatetraenoyl-CoA + NADP+  (cytosol)

11. HMR 2393 (HMR_2393)
   (7Z,10Z,13Z,16Z)-docosatetraenoyl-CoA + H+ + NADPH + O2 -> (4Z,7Z,10Z,13Z,16Z)-docosapentaenoyl-CoA + 2 H2O + NADP+  (cytosol)

12. Very-Long-Chain 3-Oxoacyl Coenzyme A Synthase (HMR_2395), EC 2.3.1.199
   (7Z,10Z,13Z,16Z)-docosatetraenoyl-CoA + H+ + malonyl-CoA -> 3-oxo-tetracosa-9,12,15,18-all-cis-tetraenoyl-CoA + CO2 + CoA  (cytosol)
   Genes: Elovl1 or Elovl2 or Elovl7 or Elovl4 or Elovl5 or Elovl3 or Elovl6

13. HMR_2397, EC 1.1.1.330
   3-oxo-tetracosa-9,12,15,18-all-cis-tetraenoyl-CoA + H+ + NADPH -> 3(S)-hydroxy-tetracosa-12,15,18,21-all-cis-tetraenoyl-CoA + NADP+  (cytosol)
   Genes: Hsd17b12
   Evidence: PMID 10970790

14. HMR_2399, EC 4.2.1.134
   3(S)-hydroxy-tetracosa-12,15,18,21-all-cis-tetraenoyl-CoA -> 2-trans-9,12,15,18-all-cis-tetracosapentaenoyl-CoA + H2O  (cytosol)
   Genes: Higd2a or Hacd4 or Hacd3 or Hacd2 or Hacd1
   Evidence: PMID 10970790

15. HMR_2401, EC 1.3.1.93
   2-trans-9,12,15,18-all-cis-tetracosapentaenoyl-CoA + H+ + NADPH -> (9Z,12Z,15Z,18Z)-tetracosatetraenoyl-CoA + NADP+  (cytosol)
   Genes: Tecr or Tecrl
   Evidence: PMID 10970790

16. HMR 2403 (HMR_2403)
   (9Z,12Z,15Z,18Z)-tetracosatetraenoyl-CoA + H+ + NADPH + O2 -> (6Z,9Z,12Z,15Z,18Z)-tetracosapentaenoyl-CoA + 2 H2O + NADP+  (cytosol)

17. HMR_2415, EC 2.3.1.199
   dihomo-gamma-linolenoyl-CoA + H+ + malonyl-CoA -> 3-oxo-docosa-cis,cis,cis-10,13,16-trienoyl-CoA + CO2 + CoA  (cytosol)
   Genes: Elovl1 or Elovl2 or Elovl7 or Elovl4 or Elovl5 or Elovl3 or Elovl6
   Evidence: PMID 10970790

18. HMR_2417, EC 1.1.1.330
   3-oxo-docosa-cis,cis,cis-10,13,16-trienoyl-CoA + H+ + NADPH -> 3(S)-hydroxy-10,13,16-all-cis-docosatrienoyl-CoA + NADP+  (cytosol)
   Genes: Hsd17b12
   Evidence: PMID 10970790

19. HMR_2419, EC 4.2.1.134
   3(S)-hydroxy-10,13,16-all-cis-docosatrienoyl-CoA -> H2O + trans,cis,cis,cis-2,10,13,16-docosatetraenoyl-CoA  (cytosol)
   Genes: Higd2a or Hacd4 or Hacd3 or Hacd2 or Hacd1
   Evidence: PMID 10970790

20. HMR_2421, EC 1.3.1.93
   H+ + NADPH + trans,cis,cis,cis-2,10,13,16-docosatetraenoyl-CoA -> 10,13,16-docosatrienoyl-CoA + NADP+  (cytosol)
   Genes: Tecr or Tecrl
   Evidence: PMID 10970790

21. HMR_2408, EC 1.3.3.6
   (6Z,9Z,12Z,15Z,18Z)-tetracosapentaenoyl-CoA + O2 -> H2O2 + trans-2-all-cis-6,9,12,15,18-tetracosahexaenoyl-CoA  (peroxisome)
   Genes: Acox1 or Acox3
   Evidence: PMID 11734209

22. HMR_2409, EC 4.2.1.17
   H2O + trans-2-all-cis-6,9,12,15,18-tetracosahexaenoyl-CoA -> 3(S)-hydroxy-tetracosa-6,9,12,15,18-all-cis-pentaenoyl-CoA  (peroxisome)
   Genes: (Eci3 or Eci2) and Ehhadh and Eci1 and Hadha
   Evidence: PMID 11734209

23. HMR_2410, EC 1.1.1.35, 1.1.1.211
   3(S)-hydroxy-tetracosa-6,9,12,15,18-all-cis-pentaenoyl-CoA + NAD+ -> 3-oxo-all-cis-6,9,12,15,18-tetracosapentaenoyl-CoA + H+ + NADH  (peroxisome)
   Genes: (Acaa1b or Acaa1a) and Ehhadh and Hsd17b4
   Evidence: PMID 11734209

24. HMR_2411, EC 2.3.1.16
   3-oxo-all-cis-6,9,12,15,18-tetracosapentaenoyl-CoA + CoA -> (4Z,7Z,10Z,13Z,16Z)-docosapentaenoyl-CoA + acetyl-CoA  (peroxisome)
   Genes: (Acaa1b or Acaa1a) and Myo5b
   Evidence: PMID 11734209

25. HMR_3469, EC 2.3.1.16
   (4Z,7Z,10Z)-hexadecatrienoyl-CoA + acetyl-CoA <-> 3-oxo-(6Z,9Z,12Z)-octadecatrienoyl-CoA + CoA  (peroxisome)
   Genes: (Acaa1b or Acaa1a) and Myo5b
   Evidence: PMID 10407780, 7775433

26. HMR_3468, EC 1.1.1.35, 1.1.1.211
   3(S)-hydroxy-(6Z,9Z,12Z)-octadecatrienoyl-CoA + NAD+ <-> 3-oxo-(6Z,9Z,12Z)-octadecatrienoyl-CoA + H+ + NADH  (peroxisome)
   Genes: (Acaa1b or Acaa1a) and Ehhadh and Hsd17b4
   Evidence: PMID 10407780, 7775433

27. HMR_2423, EC 2.3.1.199
   H+ + linoleoyl-CoA + malonyl-CoA -> 3-oxoeicosa-cis,cis-11,14-dienoyl-CoA + CO2 + CoA  (cytosol)
   Genes: Elovl1 or Elovl2 or Elovl7 or Elovl4 or Elovl5 or Elovl3 or Elovl6
   Evidence: PMID 10970790

28. HMR_2426, EC 1.1.1.330
   3-oxoeicosa-cis,cis-11,14-dienoyl-CoA + H+ + NADPH -> (3S)-hydroxy-eicosa-cis,cis-11,14-dienoyl-CoA + NADP+  (cytosol)
   Genes: Hsd17b12
   Evidence: PMID 10970790

29. HMR_2428, EC 4.2.1.134
   (3S)-hydroxy-eicosa-cis,cis-11,14-dienoyl-CoA -> H2O + trans,cis,cis-2,11,14-eicosatrienoyl-CoA  (cytosol)
   Genes: Higd2a or Hacd4 or Hacd3 or Hacd2 or Hacd1
   Evidence: PMID 10970790

30. HMR_2430, EC 1.3.1.93
   H+ + NADPH + trans,cis,cis-2,11,14-eicosatrienoyl-CoA -> (11Z,14Z)-eicosadienoyl-CoA + NADP+  (cytosol)
   Genes: Tecr or Tecrl
   Evidence: PMID 10970790

31. Very-Long-Chain 3-Oxoacyl Coenzyme A Synthase (HMR_2433), EC 2.3.1.199
   (11Z,14Z)-eicosadienoyl-CoA + H+ + malonyl-CoA -> 3-oxodocasa-cis,cis-13,16-dienoyl-CoA + CO2 + CoA  (cytosol)
   Genes: Elovl1 or Elovl2 or Elovl7 or Elovl4 or Elovl5 or Elovl3 or Elovl6
   Evidence: PMID 10970790

32. Very-Long-Chain 3-Oxoacyl Coenzyme A Reductase (HMR_2434), EC 1.1.1.330
   3-oxodocasa-cis,cis-13,16-dienoyl-CoA + H+ + NADPH -> (3S)-hydroxy-docasa-cis,cis-13,16-dienoyl-CoA + NADP+  (cytosol)
   Genes: Hsd17b12
   Evidence: PMID 10970790

33. Very-Long-Chain (3R)-3-Hydroxyacyl Coenzyme A Dehydratase (HMR_2435), EC 4.2.1.134
   (3S)-hydroxy-docasa-cis,cis-13,16-dienoyl-CoA -> H2O + trans,cis,cis-2,13,16-docasatrienoyl-CoA  (cytosol)
   Genes: Higd2a or Hacd4 or Hacd3 or Hacd2 or Hacd1
   Evidence: PMID 10970790

34. Very-Long-Chain Enoyl Coenzyme A Reductase (HMR_2436), EC 1.3.1.93
   H+ + NADPH + trans,cis,cis-2,13,16-docasatrienoyl-CoA -> (13Z,16Z)-docosadienoyl-CoA + NADP+  (cytosol)
   Genes: Tecr or Tecrl
   Evidence: PMID 10970790

35. HMR_3444, EC 1.3.8.7, 1.3.8.8, 1.3.8.9, 1.3.99.-
   arachidonyl-CoA + FAD -> 2-trans-cis,cis,cis,cis-4,8,11,14-eicosapentaenoyl-CoA + FADH2  (mitochondria)
   Genes: Acadvl or Acadl or Acad9 or Acadm
   Evidence: PMID 10407780, 7775433

36. HMR_3445, EC 5.3.3.8
   2-trans-cis,cis,cis,cis-4,8,11,14-eicosapentaenoyl-CoA -> trans-3-cis-5,8,11,14-eicosapentaenoyl-CoA  (mitochondria)
   Genes: Eci3 or Eci2 or Eci1
   Evidence: PMID 7775433, 10407780

37. 2, 4-Dienoyl Coenzyme A Reductase (NADPH) (HMR_3446), EC 1.3.1.34
   2-trans-cis,cis,cis,cis-4,8,11,14-eicosapentaenoyl-CoA + H+ + NADPH -> NADP+ + trans-3-cis-8,11,14-eicosatetraenoyl-CoA  (mitochondria)
   Genes: Decr1 or Decr2
   Evidence: PMID 10407780, 7775433

38. Dodecenoyl Coenzyme A Isomerase (HMR_3447), EC 5.3.3.8, 5.3.3.-
   trans-3-cis-8,11,14-eicosatetraenoyl-CoA -> trans-2-cis,cis,cis-8,11,14-eicosatetraenoyl-CoA  (mitochondria)
   Genes: Eci3 or Eci2 or Eci1 or Ech1
   Evidence: PMID 10407780, 7775433

39. Enoyl Coenzyme A Hydratase (HMR_3449), EC 4.2.1.17
   H2O + trans-2-cis,cis,cis-8,11,14-eicosatetraenoyl-CoA -> 3(S)-hydroxy-dihomo-gamma-linolenoyl-CoA  (mitochondria)
   Genes: Ehhadh and Echs1 and Hadha
   Evidence: PMID 7775433, 10407780, 10970790

40. 3-Hydroxyacyl Coenzyme A Dehydrogenase (HMR_3450), EC 1.1.1.35, 1.1.1.211
   3(S)-hydroxy-dihomo-gamma-linolenoyl-CoA + NAD+ -> 3-oxo-dihomo-gamma-linolenoyl-CoA + H+ + NADH  (mitochondria)
   Genes: Hsd17b10 and Hadha and Hadh
   Evidence: PMID 7775433, 10407780, 10970790

41. Medium-Chain Acyl Coenzyme A Dehydrogenase (HMR_3448), EC 1.3.8.7, 1.3.8.8, 1.3.8.9, 1.3.99.-
   dihomo-gamma-linolenoyl-CoA + FAD -> FADH2 + trans-2-cis,cis,cis-8,11,14-eicosatetraenoyl-CoA  (mitochondria)
   Genes: Acadvl or Acadl or Acad9 or Acadm

42. Medium-Chain Acyl Coenzyme A Dehydrogenase (HMR_3452), EC 1.3.8.7, 1.3.8.8, 1.3.8.9, 1.3.99.-
   FAD + gamma-linolenoyl-CoA -> (2E,6Z,9Z,12Z)-octadecatetraenoyl-CoA + FADH2  (mitochondria)
   Genes: Acadvl or Acadl or Acad9 or Acadm
   Evidence: PMID 10407780, 7775433

43. Enoyl Coenzyme A Hydratase (HMR_3453), EC 4.2.1.17
   (2E,6Z,9Z,12Z)-octadecatetraenoyl-CoA + H2O -> 3(S)-hydroxy-(6Z,9Z,12Z)-octadecatrienoyl-CoA  (mitochondria)
   Genes: Ehhadh and Echs1 and Hadha
   Evidence: PMID 10407780, 7775433

44. 3-Hydroxyacyl Coenzyme A Dehydrogenase (HMR_3454), EC 1.1.1.35, 1.1.1.211
   3(S)-hydroxy-(6Z,9Z,12Z)-octadecatrienoyl-CoA + NAD+ <-> 3-oxo-(6Z,9Z,12Z)-octadecatrienoyl-CoA + H+ + NADH  (mitochondria)
   Genes: Hsd17b10 and Hadha and Hadh
   Evidence: PMID 10407780, 7775433

45. Acetyl Coenzyme A C-Acyltransferase (HMR_3455), EC 2.3.1.16, 1.1.1.211
   (4Z,7Z,10Z)-hexadecatrienoyl-CoA + acetyl-CoA <-> 3-oxo-(6Z,9Z,12Z)-octadecatrienoyl-CoA + CoA  (mitochondria)
   Genes: Hadha and Acaa2 and Hadhb
   Evidence: PMID 10407780, 7775433

46. Medium-Chain Acyl Coenzyme A Dehydrogenase (HMR_3456), EC 1.3.8.7, 1.3.8.8, 1.3.8.9, 1.3.99.-
   (4Z,7Z,10Z)-hexadecatrienoyl-CoA + O2 -> (2E,4Z,7Z,10Z)-hexadecatetraenoyl-CoA + H2O2  (mitochondria)
   Genes: Acadvl or Acadl or Acad9 or Acadm
   Evidence: PMID 10407780, 7775433

47. 2, 4-Dienoyl Coenzyme A Reductase (NADPH) (HMR_3457), EC 1.3.1.34
   (2E,4Z,7Z,10Z)-hexadecatetraenoyl-CoA + H+ + NADPH <-> (3Z,7Z,10Z)-hexadecatrienoyl-CoA + NADP+  (mitochondria)
   Genes: Decr1 or Decr2
   Evidence: PMID 10407780, 7775433

48. HMR_3458, EC 5.3.3.8
   (3Z,7Z,10Z)-hexadecatrienoyl-CoA -> trans,cis,cis-2,7,10-hexadecatrienoyl-CoA  (mitochondria)
   Genes: Eci3 or Eci2 or Eci1
   Evidence: PMID 10407780, 7775433

49. HMR_3459, EC 1.3.3.6
   arachidonyl-CoA + O2 -> 2-trans-cis,cis,cis,cis-4,8,11,14-eicosapentaenoyl-CoA + H2O2  (peroxisome)
   Genes: Acox1 or Acox3
   Evidence: PMID 10407780, 7775433

50. HMR_3460, EC 5.3.3.8
   2-trans-cis,cis,cis,cis-4,8,11,14-eicosapentaenoyl-CoA -> trans-3-cis-5,8,11,14-eicosapentaenoyl-CoA  (peroxisome)
   Genes: (Eci3 or Eci2) and Ehhadh and Eci1 and Hadha
   Evidence: PMID 7775433, 10407780

51. HMR_3461, EC 1.3.1.34
   2-trans-cis,cis,cis,cis-4,8,11,14-eicosapentaenoyl-CoA + H+ + NADPH -> NADP+ + trans-3-cis-8,11,14-eicosatetraenoyl-CoA  (peroxisome)
   Genes: Decr1 or Decr2
   Evidence: PMID 10407780, 7775433

52. HMR_3462, EC 5.3.3.8
   trans-3-cis-8,11,14-eicosatetraenoyl-CoA -> trans-2-cis,cis,cis-8,11,14-eicosatetraenoyl-CoA  (peroxisome)
   Genes: (Eci3 or Eci2) and Ehhadh and Eci1 and Hadha
   Evidence: PMID 10407780, 7775433

53. HMR_3463, EC 4.2.1.17
   H2O + trans-2-cis,cis,cis-8,11,14-eicosatetraenoyl-CoA -> 3(S)-hydroxy-dihomo-gamma-linolenoyl-CoA  (peroxisome)
   Genes: (Eci3 or Eci2) and Ehhadh and Eci1 and Hadha
   Evidence: PMID 7775433, 10407780, 10970790

54. HMR_3464, EC 1.1.1.35, 1.1.1.211
   3(S)-hydroxy-dihomo-gamma-linolenoyl-CoA + NAD+ -> 3-oxo-dihomo-gamma-linolenoyl-CoA + H+ + NADH  (peroxisome)
   Genes: (Acaa1b or Acaa1a) and Ehhadh and Hsd17b4
   Evidence: PMID 7775433, 10407780, 10970790

55. HMR_3466, EC 1.3.3.6
   gamma-linolenoyl-CoA + O2 -> (2E,6Z,9Z,12Z)-octadecatetraenoyl-CoA + H2O2  (peroxisome)
   Genes: Acox1 or Acox3
   Evidence: PMID 10407780, 7775433

56. HMR_3467, EC 4.2.1.17
   (2E,6Z,9Z,12Z)-octadecatetraenoyl-CoA + H2O -> 3(S)-hydroxy-(6Z,9Z,12Z)-octadecatrienoyl-CoA  (peroxisome)
   Genes: (Eci3 or Eci2) and Ehhadh and Eci1 and Hadha
   Evidence: PMID 10407780, 7775433

57. HMR_3470, EC 1.3.3.6
   (4Z,7Z,10Z)-hexadecatrienoyl-CoA + O2 -> (2E,4Z,7Z,10Z)-hexadecatetraenoyl-CoA + H2O2  (peroxisome)
   Genes: Acox1 or Acox3
   Evidence: PMID 10407780, 7775433

58. HMR_3471, EC 1.3.1.34
   (2E,4Z,7Z,10Z)-hexadecatetraenoyl-CoA + H+ + NADPH <-> (3Z,7Z,10Z)-hexadecatrienoyl-CoA + NADP+  (peroxisome)
   Genes: Decr1 or Decr2
   Evidence: PMID 10407780, 7775433

59. HMR_3472, EC 5.3.3.8
   (3Z,7Z,10Z)-hexadecatrienoyl-CoA -> trans,cis,cis-2,7,10-hexadecatrienoyl-CoA  (peroxisome)
   Genes: (Eci3 or Eci2) and Ehhadh and Eci1 and Hadha
   Evidence: PMID 10407780, 7775433